Organism: Saccharopolyspora flava. Proteins placed by automatic annotation (unreviewed entries).

Member: cytochrome-c oxidase (EC 7.1.1.9). Genes: SAMN05660874_01338 (A0A1I6Q2M8), SAMN05660874_01455 (A0A1I6QH50)
  4 Fe(II)-[cytochrome c] + O2 + 8 H(+)(in) = 4 Fe(III)-[cytochrome c] + 2 H2O + 4 H(+)(out) [RHEA:11436]

Pathway: oxidative phosphorylation (energy metabolism) in Saccharopolyspora flava.
